Organism: Physcomitrium patens
Source: MapMan bin assignment (MapMan store resource 542)

Ubiquitin conjugating component Pex4 (1):
pp3c26_5580v3.1

Ubiquitin ligase component Pex12 (1):
pp3c17_6400v3.1

Membrane anchor component Pex22 (2):
pp3c3_16800v3.1, pp3c3_16810v3.1

MapMan bin: Protein translocation > peroxisome > importomer translocation system > receptor monoubiquitination system
Identifier: 23.4.1.3
Parent bin: Protein translocation > peroxisome > importomer translocation system
Child terms with annotated genes: Protein translocation > peroxisome > importomer translocation system > receptor monoubiquitination system > ubiquitin conjugating component Pex4 (1); Protein translocation > peroxisome > importomer translocation system > receptor monoubiquitination system > ubiquitin ligase component Pex12 (1); Protein translocation > peroxisome > importomer translocation system > receptor monoubiquitination system > membrane anchor component Pex22 (2)
